Nitrogen metabolism in Fusarium culmorum

Class: Energy metabolism. Proteins placed by automatic annotation (unreviewed entries).

Member: glutamate synthase (NADH) (EC 1.4.1.14). Genes: FCULG_00004158 (A0A2T4H784)
  2 L-glutamate + NAD(+) = L-glutamine + 2-oxoglutarate + NADH + H(+) [RHEA:13753]
